Organism: Myiagra hebetior. Proteins placed by automatic annotation (unreviewed entries).

Member: aldose 1-epimerase (EC 5.1.3.3). Genes: Galm (MYIHEB_R14547, A0A7K9IF40)
  alpha-D-glucose = beta-D-glucose [RHEA:10264]
  alpha-D-galactose = beta-D-galactose [RHEA:28675]
Member: UDP-glucose--hexose-1-phosphate uridylyltransferase (EC 2.7.7.12). Genes: Galt (MYIHEB_R13005, A0A7K9IXJ3)
  alpha-D-galactose 1-phosphate + UDP-alpha-D-glucose = alpha-D-glucose 1-phosphate + UDP-alpha-D-galactose [RHEA:13989]
Member: UDP-glucose 4-epimerase (EC 5.1.3.2); UDP-N-acetylglucosamine 4-epimerase (EC 5.1.3.7). Genes: Gale (MYIHEB_R05248, A0A7K9II81)
  UDP-alpha-D-glucose = UDP-alpha-D-galactose [RHEA:22168]
  UDP-N-acetyl-alpha-D-glucosamine = UDP-N-acetyl-alpha-D-galactosamine [RHEA:20517]

Pathway: galactose metabolism (carbohydrate metabolism) in Myiagra hebetior.
